L-threonine biosynthesis in Phycicoccus elongatus Lp2

Class: Amino-acid biosynthesis. Proteins placed by automatic annotation (unreviewed entries).

Sub-pathway: L-threonine from L-aspartate
Step 1 of 5: aspartate kinase (EC 2.7.2.4). Genes: ask (BN10_1000003, N0DXI1)
  L-aspartate + ATP = 4-phospho-L-aspartate + ADP [RHEA:23776]
Step 2 of 5: aspartate-semialdehyde dehydrogenase (EC 1.2.1.11). Genes: asd (BN10_1000002, N0DYQ0), asd (BN10_680084, N0E1L6)
  L-aspartate 4-semialdehyde + phosphate + NADP(+) = 4-phospho-L-aspartate + NADPH + H(+) [RHEA:24284]
Step 3 of 5: homoserine dehydrogenase (EC 1.1.1.3). Genes: hom (BN10_1140028, N0DZE2)
  L-homoserine + NAD(+) = L-aspartate 4-semialdehyde + NADH + H(+) [RHEA:15757]
  L-homoserine + NADP(+) = L-aspartate 4-semialdehyde + NADPH + H(+) [RHEA:15761]
Step 4 of 5: homoserine kinase (EC 2.7.1.39). Genes: thrB (BN10_1140026, N0E1I1)
  L-homoserine + ATP = O-phospho-L-homoserine + ADP + H(+) [RHEA:13985]
Step 5 of 5: threonine synthase (EC 4.2.3.1). Genes: thrC (BN10_1140027, N0DZI5)
  O-phospho-L-homoserine + H2O = L-threonine + phosphate [RHEA:10840]
